Organism: Galdieria sulphuraria
Source: MapMan bin assignment (Mercator4 X4, Ensembl Plants 39)

SPS1/2 solanesyl diphosphate synthase (1):
- Gasu_40500

4-hydroxybenzoate:polyprenyl diphosphate transferase (1):
- Gasu_03980 (4-hydroxybenzoate polyprenyltransferase)

Hexaprenyldihydroxybenzoate O-methyltransferase (1):
Gasu_19530

C-methyltransferase (1):
Gasu_34190

Hydroxylase (1):
Gasu_55330

MapMan bin: Coenzyme metabolism > prenylquinone synthesis > ubiquinone synthesis
Identifier: 7.8.2
Parent bin: Coenzyme metabolism > prenylquinone synthesis
Child terms with annotated genes: Coenzyme metabolism > prenylquinone synthesis > ubiquinone synthesis > SPS1/2 solanesyl diphosphate synthase (1); Coenzyme metabolism > prenylquinone synthesis > ubiquinone synthesis > 4-hydroxybenzoate:polyprenyl diphosphate transferase (COQ2) (1); Coenzyme metabolism > prenylquinone synthesis > ubiquinone synthesis > hexaprenyldihydroxybenzoate O-methyltransferase (COQ3) (1); Coenzyme metabolism > prenylquinone synthesis > ubiquinone synthesis > C-methyltransferase (COQ5) (1); Coenzyme metabolism > prenylquinone synthesis > ubiquinone synthesis > hydroxylase (COQ6) (1)
